Organism: Solanum lycopersicum
Source: TomatoCyc table of 20230103 (computationally predicted pathway/genome database)

Reaction steps:
1. L-fucopyranose + ATP => β-L-fucose 1-phosphate + ADP + H+ (EC 2.7.1.52)
   enzyme: L-fucokinase, encoded by Solyc01g096160.4
2. H+ + β-L-fucose 1-phosphate + GTP => GDP-β-L-fucose + diphosphate (EC 2.7.7.30)
   enzyme: GDP-L-fucose pyrophosphorylase, encoded by Solyc01g096160.4

Genes (1): Solyc01g096160

Pathway name: GDP-L-fucose biosynthesis II (from L-fucose)

Identifier: PWY-6
Synonyms: GDP-L-fucose biosynthesis (salvage pathway)
Pathway class: GDP-sugar Biosynthesis
Evidence in the reference record: author statement, experimental
References: PMID 5704313

Summary (from the reference record of this pathway):
General Information: L-Fucose is an important monosaccharide found in a diverse array of organisms. It is a carbohydrate component of bacterial lipopolysaccharides, mammalian and plant glycoproteins (such as the human antigenic glycoproteins or glycolipids of erythrocyte membranes) and various plant cell wall polysaccharides. It is found in xyloglucans and rhamnogalacturonans I and II. Fucosylation is performed by fucosyltransferases which require the activated form GDP-L-fucose (GDP-Fuc) as the donor substrate. The formation of UDP-Fuc occurs via two routes: a) a salvage pathway leading to the formation of UDP-Fuc from free L-fucose (this pathway), and b) a de novo synthesis route from GDP-D-mannose (GDP-L-fucose biosynthesis I (from GDP-D-mannose)). In plants, biosynthesis of GDP-L-fucose is thought to occur mainly through de novo synthesis. The primary role of the sugar salvage pathways is presumed to be in the recycling of sugars derived from the turnover of macromolecules such as polysaccharides, galactolipids and proteoglycans, which have sugar components. Although the presence of GDP-L-fucose pyrophosphorylase activity in sycamore cell cultures and corn roots has been suggested [PMID 5704313, 646802] no enzyme of this pathway have yet been described in plants.
